A KEGG organism pathway
Organism: Corynebacterium propinquum (Prokaryotes > Bacteria > Actinomycetota > Corynebacterium)
The steps and any description are KEGG's general ones. This genome's genes are matched to them by orthology.

## Reaction sequence 1 (genes listed for only part of it)
(1) L-Glutamate => 4-Aminobutanoate. Reaction R00261. No gene is listed for this step.
(2) 4-Aminobutanoate <=> Succinate semialdehyde. 4-Aminobutanoate + 2-Oxoglutarate <=> Succinate semialdehyde + L-Glutamate (R01648, EC 2.6.1.19). Catalysed by 4-aminobutyrate aminotransferase / (S)-3-amino-2-methylpropionate transaminase / 5-aminovalerate transaminase: gabT (I6I69_03015).
(3) Succinate semialdehyde => Succinate. Succinate semialdehyde + NAD+ + H2O <=> Succinate + NADH + H+ (R00713, EC 1.2.1.16). Catalysed by succinate-semialdehyde dehydrogenase / glutarate-semialdehyde dehydrogenase: I6I69_02645, I6I69_07380, I6I69_10335. Alternatively: Succinate semialdehyde + NADP+ + H2O <=> Succinate + NADPH + H+ (R00714, EC 1.2.1.16, 1.2.1.79). Catalysed by succinate-semialdehyde dehydrogenase / glutarate-semialdehyde dehydrogenase: I6I69_02645, I6I69_07380, I6I69_10335.

## Further reactions
L-Glutamate <=> Ammonia + 2-Oxoglutarate. L-Glutamate + NADP+ + H2O <=> 2-Oxoglutarate + Ammonia + NADPH + H+ (R00248, EC 1.4.1.4). Catalysed by glutamate dehydrogenase (NADP+): gdhA (I6I69_01270).
L-Glutamate => L-Glutamine. ATP + L-Glutamate + Ammonia <=> ADP + Orthophosphate + L-Glutamine (R00253, EC 6.3.1.2). Catalysed by glutamine synthetase: glnA (I6I69_02020), glnA (I6I69_09390), glnA (I6I69_09640).
L-Glutamine => Ammonia + L-Glutamate. L-Glutamine + H2O <=> L-Glutamate + Ammonia (R00256, EC 3.5.1.2, 6.3.5.5). Catalysed by glutaminase: I6I69_07995; carbamoyl-phosphate synthase large subunit: carB (I6I69_00300); carbamoyl-phosphate synthase small subunit: carA (I6I69_00305); phosphoribosylformylglycinamidine synthase subunit PurQ / glutaminase: purQ (I6I69_07600).
L-Glutamine => Carbamoyl phosphate. 2 ATP + L-Glutamine + HCO3- + H2O <=> 2 ADP + Orthophosphate + L-Glutamate + Carbamoyl phosphate (R00575, EC 6.3.5.5). Catalysed by carbamoyl-phosphate synthase large subunit: carB; carbamoyl-phosphate synthase small subunit: carA.
L-Glutamine => D-Glucosamine 6-phosphate. L-Glutamine + D-Fructose 6-phosphate <=> L-Glutamate + D-Glucosamine 6-phosphate (R00768, EC 2.6.1.16). Catalysed by glutamine---fructose-6-phosphate transaminase (isomerizing): glmS (I6I69_03260).
L-Glutamine => 5-Phosphoribosylamine. 5-Phosphoribosylamine + Diphosphate + L-Glutamate <=> L-Glutamine + 5-Phospho-alpha-D-ribose 1-diphosphate + H2O (R01072, EC 2.4.2.14). Catalysed by amidophosphoribosyltransferase: I6I69_07620.
(S)-1-Pyrroline-5-carboxylate <=> L-Glutamate. (S)-1-Pyrroline-5-carboxylate + NAD+ + 2 H2O <=> L-Glutamate + NADH + H+ (R00707, EC 1.2.1.88). Catalysed by RHH-type transcriptional regulator, proline utilization regulon repressor / proline dehydrogenase / delta 1-pyrroline-5-carboxylate dehydrogenase: I6I69_07040.
(S)-1-Pyrroline-5-carboxylate <=> L-Glutamate. (S)-1-Pyrroline-5-carboxylate + NADP+ + 2 H2O <=> L-Glutamate + NADPH + H+ (R00708, EC 1.2.1.88). Catalysed by RHH-type transcriptional regulator, proline utilization regulon repressor / proline dehydrogenase / delta 1-pyrroline-5-carboxylate dehydrogenase: I6I69_07040.
L-Alanine <=> Pyruvate. L-Alanine + 2-Oxoglutarate <=> Pyruvate + L-Glutamate (R00258, EC 2.6.1.2). Catalysed by alanine-synthesizing transaminase: I6I69_06995.
Pyruvate => L-Alanine. L-Alanine + NAD+ + H2O <=> Pyruvate + Ammonia + NADH + H+ (R00396, EC 1.4.1.1). Catalysed by alanine dehydrogenase: ald (I6I69_08125).
L-Asparagine => L-Aspartate. L-Asparagine + H2O <=> L-Aspartate + Ammonia (R00485, EC 3.5.1.1). Catalysed by L-asparaginase: I6I69_01555.
L-Aspartate => Fumarate. L-Aspartate <=> Fumarate + Ammonia (R00490, EC 4.3.1.1). Catalysed by aspartate ammonia-lyase: aspA (I6I69_10985).
L-Aspartate <=> L-Asparagine. ATP + L-Aspartate + L-Glutamine + H2O <=> AMP + Diphosphate + L-Asparagine + L-Glutamate (R00578, EC 6.3.5.4). Catalysed by asparagine synthase (glutamine-hydrolysing): asnB (I6I69_01915).
L-Aspartate => N6-(1,2-Dicarboxyethyl)-AMP. GTP + IMP + L-Aspartate <=> GDP + Orthophosphate + N6-(1,2-Dicarboxyethyl)-AMP (R01135, EC 6.3.4.4). Catalysed by adenylosuccinate synthase: I6I69_07160.
N6-(1,2-Dicarboxyethyl)-AMP => Fumarate. N6-(1,2-Dicarboxyethyl)-AMP <=> Fumarate + AMP (R01083, EC 4.3.2.2). Catalysed by adenylosuccinate lyase: I6I69_07575.
L-Aspartate => N-Carbamoyl-L-aspartate. Carbamoyl phosphate + L-Aspartate <=> Orthophosphate + N-Carbamoyl-L-aspartate (R01397, EC 2.1.3.2). Catalysed by aspartate carbamoyltransferase catalytic subunit: I6I69_00315.
L-Aspartate => N-(L-Arginino)succinate. ATP + L-Citrulline + L-Aspartate <=> AMP + Diphosphate + N-(L-Arginino)succinate (R01954, EC 6.3.4.5). Catalysed by argininosuccinate synthase: I6I69_10670.
N-(L-Arginino)succinate => Fumarate. N-(L-Arginino)succinate <=> Fumarate + L-Arginine (R01086, EC 4.3.2.1). Catalysed by argininosuccinate lyase: argH (I6I69_10675).

Name of this pathway: Alanine, aspartate and glutamate metabolism - Corynebacterium propinquum
KEGG pathway cprp00250
Class: Metabolism > Amino acid metabolism
